EMBL GEMs Bacillus lonarensis 25nlg: Amino Acid Metabolism
Organism: Bacillus lonarensis 25nlg
3 reactions and 2 genes.
The model file names no subsystems; reactions are grouped by the subsystem or pathway that their identifiers have in BiGG, VMH, KEGG or MetaCyc, so a group may be only a fragment of its pathway.

reaction | equation | compartment | EC | gene rule | PMID
L-alanine dehydrogenase | L-Alanine + H2O + NAD+ -> H+ + NADH + Ammonium + Pyruvate | cytosol | 1.4.1.1 | WP_090776442.1 | -
Pyridoxal-5-phosphate synthase | Glyceraldehyde 3-phosphate + L-Glutamine + Alpha-D-Ribose 5-phosphate -> L-Glutamate + H+ + 3 H2O + Phosphate + Pyridoxal 5'-phosphate | cytosol | - | - | -
Ornithine transacetylase | N2-Acetyl-L-ornithine + L-Glutamate <-> N-Acetyl-L-glutamate + Ornithine | cytosol | 2.3.1.35 | WP_090776119.1 | -

Genes: WP_090776442.1, WP_090776119.1